Organism: Endomicrobium proavitum. Proteins placed by automatic annotation (unreviewed entries).

Sub-pathway: iminoaspartate from L-aspartate (oxidase route)
Step 1 of 1: L-aspartate oxidase (EC 1.4.3.16). Genes: nadB (Epro_0748, A0A0G3WJT3)
  L-aspartate + O2 = iminosuccinate + H2O2 [RHEA:25876]

Sub-pathway: quinolinate from iminoaspartate
Step 1 of 1: quinolinate synthase (EC 2.5.1.72). Genes: nadA (Epro_1024, A0A0G3WJ93)
  iminosuccinate + dihydroxyacetone phosphate = quinolinate + phosphate + 2 H2O + H(+) [RHEA:25888]

Sub-pathway: nicotinate D-ribonucleotide from quinolinate
Step 1 of 1: nicotinate-nucleotide diphosphorylase (carboxylating) (EC 2.4.2.19). Genes: nadC (Epro_0536, A0A0G3WJ46)
  nicotinate beta-D-ribonucleotide + CO2 + diphosphate = quinolinate + 5-phospho-alpha-D-ribose 1-diphosphate + 2 H(+) [RHEA:12733]

Sub-pathway: deamido-NAD(+) from nicotinate D-ribonucleotide
Step 1 of 1: nicotinate-nucleotide adenylyltransferase (EC 2.7.7.18). Genes: nadD (Epro_1002, A0A0G3WI64)
  nicotinate beta-D-ribonucleotide + ATP + H(+) = deamido-NAD(+) + diphosphate [RHEA:22860]

Sub-pathway: NAD(+) from deamido-NAD(+) (L-Gln route)
Step 1 of 1: NAD(+) synthase (glutamine-hydrolyzing) (EC 6.3.5.1). Genes: nadE (Epro_1053, A0A0G3WKL7)
  deamido-NAD(+) + L-glutamine + ATP + H2O = L-glutamate + AMP + diphosphate + NAD(+) + H(+) [RHEA:24384]

Pathway: NAD(+) biosynthesis (cofactor biosynthesis) in Endomicrobium proavitum.
